Hopanoid biosynthesis in Massilia eburnea

Class: Secondary metabolite biosynthesis. Proteins placed by automatic annotation (unreviewed entries).

Other members. Genes: shc (GM658_04850, A0A6L6QCV4)
